One subsystem of Gut microbiome atlas model msp_0296, a genome-scale metabolic model of unclassified Roseburia (metagenomic species pangenome msp_0296): 5 reactions.
The model file names no subsystems; reactions are grouped by the subsystem or pathway that their identifiers have in BiGG, VMH, KEGG or MetaCyc, so a group may be only a fragment of its pathway.

1. 4-Hydroxy-4-carboxymethyl-2-oxoglutarate pyruvate-lyase, EC 4.1.3.17
   4-Carboxy-4-hydroxy-2-oxoadipate => Pyruvate + Oxaloacetate  (cytosol)

2. 4-Hydroxy-4-methyl-2-oxoglutarate pyruvate-lyase, EC 4.1.3.17
   2 Pyruvate => Parapyruvate  (cytosol)

3. (S)-3-Hydroxybutanoyl-CoA:NADP+ oxidoreductase, EC 1.1.1.157
   NADPH + H+ + Acetoacetyl-CoA => NADP + (S)-3-Hydroxybutyryl-CoA  (cytosol)

4. 2-hydroxymuconic semi-aldehyde, EC 3.7.1.9
   H2O + 2-Hydroxymuconic semialdehyde => Formate + H+ + Oxopent-4-enoate  (cytosol)

5. 4-Carboxymuconolactone carboxy-lyase, EC 4.1.1.44
   H+ + 4-Carboxymuconolactone <=> CO2 + 3-oxoadipate-enol-lactone  (cytosol)

Subsystem: Benzoate degradation